Organism: Halopelagius longus. Proteins placed by automatic annotation (unreviewed entries).

Sub-pathway: NAD(+) from deamido-NAD(+) (ammonia route)
Step 1 of 1: NAD(+) synthase (EC 6.3.1.5). Genes: nadE (DWB78_10360, A0A1H0XTQ1)
  deamido-NAD(+) + NH4(+) + ATP = AMP + diphosphate + NAD(+) + H(+) [RHEA:21188]

Sub-pathway: NAD(+) from nicotinamide D-ribonucleotide
Step 1 of 1: nicotinamide-nucleotide adenylyltransferase (EC 2.7.7.1). Genes: DWB78_05340 (A0A1H1D756)
  beta-nicotinamide D-ribonucleotide + ATP + H(+) = diphosphate + NAD(+) [RHEA:21360]

Sub-pathway: quinolinate from iminoaspartate
Step 1 of 1: quinolinate synthase (EC 2.5.1.72). Genes: nadA (DWB78_02380, A0A1H1B6C0)
  iminosuccinate + dihydroxyacetone phosphate = quinolinate + phosphate + 2 H2O + H(+) [RHEA:25888]

Sub-pathway: nicotinate D-ribonucleotide from quinolinate
Step 1 of 1: nicotinate-nucleotide diphosphorylase (carboxylating) (EC 2.4.2.19). Genes: nadC (DWB78_02370, A0A1H1B635)
  nicotinate beta-D-ribonucleotide + CO2 + diphosphate = quinolinate + 5-phospho-alpha-D-ribose 1-diphosphate + 2 H(+) [RHEA:12733]

Not placed at a step:
Other members. Genes: DWB78_02375 (A0A1H1B654)

Pathway: NAD(+) biosynthesis (cofactor biosynthesis) in Halopelagius longus.
